CDP-diacylglycerol biosynthesis in Nocardia panacis

Class: Phospholipid metabolism. Proteins placed by automatic annotation (unreviewed entries).

Sub-pathway: CDP-diacylglycerol from sn-glycerol 3-phosphate
Step 3 of 3: phosphatidate cytidylyltransferase (EC 2.7.7.41). Genes: D5S18_15680 (A0A3A4K4P4)
  a 1,2-diacyl-sn-glycero-3-phosphate + CTP + H(+) = a CDP-1,2-diacyl-sn-glycerol + diphosphate [RHEA:16229]
